Organism: Phytophthora sojae strain P6497. Proteins placed by automatic annotation (unreviewed entries).

Other members. Genes: PHYSODRAFT_248858 (G4YL65), PHYSODRAFT_471775 (G4YL66)

Pathway: tetrahydrobiopterin biosynthesis (cofactor biosynthesis) in Phytophthora sojae strain P6497.
